Organism: Aspergillus fischeri NRRL 181. Proteins placed by automatic annotation (unreviewed entries).

Sub-pathway: CTP from cytidine
Step 1 of 3: uridine/cytidine kinase (EC 2.7.1.48). Genes: NFIA_082170 (A1DFW3)
  cytidine + ATP = CMP + ADP + H(+) [RHEA:24674]
  uridine + ATP = UMP + ADP + H(+) [RHEA:16825]

Pathway: CTP biosynthesis via salvage pathway (pyrimidine metabolism) in Aspergillus fischeri NRRL 181.
